# RNA biosynthesis > RNA polymerase II-dependent transcription > transcription elongation > SPT6-IWS1 transcription elongation complex > component IWS1

Organism: Malus domestica
Source: MapMan bin assignment (PLAZA 5.0)

Genes assigned to this bin (2):
- MD06G1038400
- MD16G1270500

Identifier: 15.3.5.4.2
Parent bin: RNA biosynthesis > RNA polymerase II-dependent transcription > transcription elongation > SPT6-IWS1 transcription elongation complex
